LOC105035784 targets
Elaeis guineensis, PlantRegMap

Product: zinc finger protein STOP1 homolog
Method: promoter scan with the factor's binding motif, no further support

Genes with the motif in their promoter (520):
LOC105032575, LOC105038354, LOC105061283, LOC105047170, LOC105051426, LOC105050797, LOC105051217, LOC105058385, LOC105043037, LOC105042543, LOC105038981, LOC105037207, LOC105035739, LOC105057033, LOC105039783, LOC105049364, LOC105039656, LOC105046865, LOC105052089, LOC105048994, LOC105044676, LOC105051516, LOC105058324, LOC105058676, LOC105053386,
LOC105045443, LOC105043309, LOC105039452, LOC105058277, LOC105061379, LOC105038533, LOC105042950, LOC105037066, LOC105036997, LOC105055504, LOC105041995, LOC105039911, LOC105046981, LOC105047835, LOC105040552, LOC105046569, LOC105059588, LOC105050690, TRNAC-GCA, LOC105042600, LOC105040570, LOC105050310, LOC105036904, LOC105047158, LOC105045433,
LOC105050950, LOC105032187, LOC105050687, LOC105033323, LOC105056036, LOC105041731, LOC105052775, LOC105050556, LOC105051073, LOC105050282, LOC105054331, LOC105034323, LOC105036236, LOC105037174, LOC105052547, LOC105054271, LOC105033090, LOC105061392, LOC105034698, LOC105042190, LOC105046730, LOC105053358, LOC105033862, LOC105061363, LOC105054132,
LOC105053051, LOC105053252, LOC105036255, LOC105053700, LOC105033437, LOC105047642, LOC105050069, LOC105046382, LOC105042565, LOC105037221, LOC105038574, LOC105047329, LOC105049803, LOC105056901, LOC105034353, LOC105035561, LOC105037041, LOC105055277, LOC105044700, LOC105052880, LOC105038937, LOC105045164, LOC105037877, LOC105051615, LOC105046300,
LOC105053040, LOC105054398, LOC105034691, LOC105040679, LOC105061285, LOC105055009, LOC105054551, LOC105033324, LOC105053169, LOC105042551, LOC105058901, LOC105051788, LOC105060351, LOC105044130, LOC105048191, LOC105050455, LOC105033610, LOC105048082, LOC105057602, LOC105042496, LOC105057548, LOC105042873, LOC105048793, LOC105052666, LOC105040326,
LOC105061476, LOC105043895, LOC105050798, LOC105040123, LOC105040478, LOC105046212, LOC105034500, LOC105047375, LOC105057947, LOC105039575, LOC105041789, LOC105038050, LOC105041992, LOC105034124, LOC105058707, LOC105047055, LOC105049611, LOC105052198, LOC105037693, LOC105052202, LOC105052261, LOC105035672, LOC105057960, LOC105047186, LOC105057175,
LOC105046417, LOC105052309, LOC105042800, LOC105045114, LOC105052858, LOC105032470, LOC105033547, LOC105033982, LOC105032735, LOC105042094, LOC105051958, LOC105057012, LOC105043502, LOC105039001, LOC105059951, LOC105045820, LOC105045346, rrn4.5, LOC105057110, LOC105032697, LOC105051067, LOC105059293, LOC105059828, LOC105045022, LOC105042968,
LOC105038243, LOC105059638, LOC105047083, LOC105035349, LOC105041229, LOC105057097, LOC105032263, LOC105035245, LOC105036269, LOC105034027, LOC105037220, LOC105048268, LOC105040311, LOC105060334, LOC105047937, LOC105044100, LOC105039751, LOC105041454, LOC105034449, LOC105052345, LOC105036609, LOC105038092, LOC105040462, LOC105054295, LOC105036253,
LOC105055615, LOC105056005, LOC105059014, LOC105036093, LOC105054068, LOC105036655, LOC105044894, LOC105044527, LOC105059545, LOC105056008, LOC105040321, LOC105054526, LOC105057018, LOC105050458, LOC105048815, LOC105053311, LOC105053645, LOC105032996, LOC105047754, LOC105053165, LOC105057805, LOC105041783, LOC105044305, LOC105052195, LOC105038223,
LOC105032075, LOC105036568, LOC105052749, LOC105055557, LOC105060597, LOC105050938, LOC105042340, LOC105038438, LOC105054752, LOC105051196, LOC105055073, LOC105051520, LOC105060508, LOC105037100, LOC105041206, LOC105034928, LOC105051679, LOC105038151, LOC105033799, LOC105061036, LOC105055592, LOC105049524, LOC105055944, LOC105059228, LOC105043412,
LOC105050427, LOC105041689, LOC105054788, LOC105036598, LOC105043407, LOC105043140, LOC105049013, LOC105045249, LOC105056650, LOC105037148, LOC105044985, LOC105053228, LOC105031973, LOC105033796, LOC105035767, LOC105048445, LOC105041967, LOC105039625, LOC105059321, LOC105055199, LOC105057701, LOC105038768, LOC105039100, LOC105035784, LOC105059437,
LOC105040468, LOC105048100, LOC105052644, LOC105040214, LOC105060979, LOC105032658, LOC105055461, TRNAD-GUC, LOC105059533, LOC105054496, LOC105054216, LOC105043028, LOC105045500, LOC105042803, LOC105045681, LOC105050390, LOC105038890, LOC105053140, LOC105049383, LOC105056807, LOC105050897, LOC105040165, LOC105056267, LOC105061218, LOC105044151,
LOC105047804, LOC105049202, LOC105037315, LOC105039689, LOC105056958, LOC105040866, LOC105044078, LOC105036541, LOC105038037, LOC105039323, LOC105056764, LOC105058570, LOC105038938, LOC105032799, LOC105037217, LOC105041957, LOC105055841, rps16, LOC105049581, LOC105048099, LOC105045182, LOC105045840, LOC105042342, LOC105050098, LOC105046567,
LOC105045431, LOC105055321, LOC105033490, LOC105061030, LOC105043532, LOC105048396, LOC105054802, LOC105060245, LOC105035094, LOC105038953, LOC105041668, LOC105060156, LOC105043553, LOC105039503, LOC105057176, LOC105042671, LOC105061353, LOC105035848, LOC105042062, LOC105059937, LOC105034775, LOC105055822, LOC105058983, LOC105058160, LOC105035818,
LOC105048987, LOC105050389, LOC105050212, LOC105034441, LOC105060179, LOC105051009, LOC105060096, LOC105044877, LOC105048658, LOC105048436, LOC105044328, LOC105045808, LOC105055198, LOC105040667, LOC105053241, LOC105049942, LOC105047542, LOC105042523, LOC105049918, LOC105043429, LOC105049097, LOC105050468, LOC105042808, LOC105039671, LOC105040348,
LOC105039268, LOC105042451, LOC105040156, LOC105036619, LOC105055505, LOC105047246, LOC105055560, LOC105057693, LOC105036625, LOC105059380, LOC105041720, LOC105059411, LOC105038755, LOC105038446, LOC105059608, LOC105041475, LOC105035146, LOC105046930, LOC105032411, LOC105045358, LOC105038131, LOC105036759, LOC105041586, LOC105042520, LOC105042374,
LOC105058720, LOC105033114, LOC105041964, LOC105055600, LOC105054908, LOC105051796, LOC105050428, LOC105032322, LOC105049969, LOC105051871, LOC105036273, LOC105039672, LOC105035871, LOC105038791, LOC105043613, LOC105039806, LOC105039504, LOC105038025, LOC105050072, LOC105053196, LOC105057970, LOC105055345, LOC105051051, LOC105043123, LOC105053377,
LOC105050603, LOC105035355, LOC105032063, LOC105044375, LOC105054615, LOC105061389, LOC105059797, LOC105035048, LOC105054212, LOC105041694, LOC105045794, LOC105058497, LOC105059363, LOC105038958, LOC105038633, LOC105044900, LOC105035760, LOC105038797, LOC105059635, LOC105056191, LOC105050003, LOC105052667, LOC105054448, LOC105054816, LOC105048473,
LOC105032459, LOC105059813, LOC105044533, LOC105041040, LOC105055547, LOC105048414, LOC105056238, LOC105035802, LOC105046636, LOC105036256, LOC105043372, LOC105057855, LOC105049333, LOC105050647, LOC105043842, LOC105032621, LOC105054130, LOC105060207, LOC105058182, LOC105052370, LOC105048825, LOC105053217, LOC105034373, LOC105047050, LOC105039730,
LOC105047532, LOC105043027, LOC105043903, LOC105036211, LOC105041978, LOC105053382, LOC105040680, LOC105059962, LOC105040155, LOC105042991, LOC105050590, LOC105048632, LOC105051148, LOC105060797, LOC105032695, LOC105053077, LOC105039156, LOC105052252, LOC105041628, LOC105050335, LOC105059551, LOC105055714, LOC105055865, LOC105040502, LOC105037284,
LOC105033329, LOC105044906, LOC105035677, LOC105044435, LOC105032837, LOC105043069, LOC105060592, LOC105058549, LOC105055949, LOC105044459, LOC105060002, LOC105036845, LOC105056151, LOC105052564, LOC105046561, LOC105057364, LOC105035749, LOC105033371, LOC105035027, LOC105061068
